Polycomb repressive complex - Paracoccidioides lutzii Pb01
KEGG pathway pbl03083
Organism: Paracoccidioides lutzii Pb01 (Eukaryotes > Fungi > Ascomycetes > Eurotiomycetes)
The steps and any description are KEGG's general ones. This genome's genes are matched to them by orthology.
Only part of this genome's gene assignments is listed here.
Class: Genetic Information Processing > Chromosome

Genes:
  PAAG_07339: S-phase kinase-associated protein 1A [K03094]
  PAAG_02831: casein kinase II subunit beta-2 [K03115]
  PAAG_04396: casein kinase II subunit beta-1 [K03115]
  PAAG_06742: histone deacetylase RPD3 [K06067; EC 3.5.1.98]
  PAAG_05980: ubiquitin-conjugating enzyme [K06689; EC 2.3.2.23]
  PAAG_01011: JmjC domain-containing histone demethylation protein [K10276; EC 1.14.11.27]
  PAAG_04327: ubiquitin carboxyl-terminal hydrolase [K11838; EC 3.4.19.12]
  PAAG_01673 (PAAG_11336): hypothetical protein [K11838; EC 3.4.19.12]
  PAAG_00575: pre-rRNA-processing protein ipi1 [K14827]
